CTP biosynthesis via de novo pathway in Corynebacterium occultum

Class: Pyrimidine metabolism. Proteins placed by automatic annotation (unreviewed entries).

Sub-pathway: UDP from UMP (UMPK route)
Step 1 of 1: UMP kinase (EC 2.7.4.22). Genes: pyrH (COCCU_08870, A0A6B8WMY0)
  UMP + ATP = UDP + ADP [RHEA:24400]

Sub-pathway: CTP from UDP
Step 2 of 2: CTP synthase (glutamine hydrolyzing) (EC 6.3.4.2). Genes: pyrG (COCCU_06795, A0A6B8W189)
  UTP + L-glutamine + ATP + H2O = CTP + L-glutamate + ADP + phosphate + 2 H(+) [RHEA:26426]
  L-glutamine + H2O = L-glutamate + NH4(+) [RHEA:15889]
  UTP + NH4(+) + ATP = CTP + ADP + phosphate + 2 H(+) [RHEA:16597]
